Isoleucine, leucine, valine biosynthesis in Pelistega ratti NLN63

Genome GCF_009833965.1 (Betaproteobacteria); 11 of 11 orthologous groups present.

- IlvA, Threonine deaminase (COG1171; EC 4.3.1.19): F9B76_RS08235 (WP_159991679.1, 502 aa)
- IlvB, Acetolactate synthase large subunit (COG0028; EC 2.2.1.6): F9B76_RS00705 (WP_159990358.1, 575 aa)
- IlvH, Acetolactate synthase small subunit (COG0440; EC 2.2.1.6): F9B76_RS00710 (WP_159990359.1, 163 aa)
- IlvC, Ketol-acid reductoisomerase (COG0059; EC 1.1.1.86): F9B76_RS00715 (WP_159990360.1, 338 aa)
- IlvD, Dihydroxyacid dehydratase (COG0129; EC 4.2.1.9): F9B76_RS06005 (WP_159991296.1, 621 aa)
- LeuA, Isopropylmalate synthase (COG0119; EC 2.3.3.13): F9B76_RS07240 (WP_159991511.1, 559 aa)
- LeuC, 3-isopropylmalate dehydratase large subunit (COG0065; EC 4.2.1.33): F9B76_RS01280 (WP_159990453.1, 466 aa)
- LeuD, 3-isopropylmalate dehydratase small subunit (COG0066; EC 4.2.1.33): F9B76_RS01285 (WP_201289324.1, 215 aa)
- IlvE, Branched-chain amino acid aminotransferase (COG0115; EC 2.6.1.42): F9B76_RS02055 (WP_201289331.1, 197 aa), F9B76_RS07490 (WP_159991555.1, 292 aa)
- AspB, Alanine aminotransferase (COG0436; EC 2.6.1.2): F9B76_RS00535 (WP_159990329.1, 395 aa), F9B76_RS02450 (WP_159990660.1, 399 aa), F9B76_RS05125 (WP_159991142.1, 389 aa)
- TyrB, Aromatic amino acid transferase (COG1448; EC 2.6.1.57): F9B76_RS02420 (WP_159992061.1, 399 aa), F9B76_RS05585 (WP_159991226.1, 397 aa)
